A KEGG organism pathway
Organism: Candidatus Profftia tarda (Prokaryotes > Bacteria > Enterobacteria > Profftia)
Projected from a reference pathway through KEGG orthologs, so not all of it need apply to this organism.
Only part of this genome's gene assignments is listed here.

[Genes]
* secA (PROFFT_A_01820): preprotein translocase subunit SecA [K03070; EC 7.4.2.8]
* secB (PROFFT_A_03550): preprotein translocase subunit SecB [K03071]
* secD (PROFFT_A_06790): preprotein translocase subunit SecD [K03072]
* secE (PROFFT_A_00890): preprotein translocase subunit SecE [K03073]
* secF (PROFFT_A_06800): preprotein translocase subunit SecF [K03074]
* secY (PROFFT_A_04520): preprotein translocase subunit SecY [K03076]
* ffh (PROFFT_A_00540): signal recognition particle subunit SRP54 [K03106; EC 3.6.5.4]
* ftsY (PROFFT_A_00100): fused signal recognition particle receptor [K03110]
* yajC (PROFFT_A_06780): preprotein translocase subunit YajC [K03210]
* yidC (PROFFT_A_02290): YidC/Oxa1 family membrane protein insertase [K03217]

Name of this pathway: Bacterial secretion system - Candidatus Profftia tarda
KEGG pathway ptf03070
Class: Environmental Information Processing > Membrane transport
